# Porphyrin metabolism - Ehrlichia sennetsu
KEGG pathway nse00860
Organism: Ehrlichia sennetsu (Prokaryotes > Bacteria > Alphaproteobacteria > Ehrlichia)
Derived from the reference map by orthology, which does not show that the pathway is active here.
Class: Metabolism > Metabolism of cofactors and vitamins

Heme biosynthesis, plants and bacteria, glutamate => heme (module M00121, partly present)
(1) L-Glutamate => L-Glutamyl-tRNA(Glu). tRNA(Glu) + L-Glutamate + ATP <=> L-Glutamyl-tRNA(Glu) + Diphosphate + AMP (R05578, EC 6.1.1.17). Catalysed by glutamyl-tRNA synthetase: gltX-1 (NSE_0518), gltX-2 (NSE_0737).
(2) L-Glutamyl-tRNA(Glu) => (S)-4-Amino-5-oxopentanoate. Reaction R04109. No gene is listed for this step.
(3) (S)-4-Amino-5-oxopentanoate => 5-Aminolevulinate. Reaction R02272. No gene is listed for this step.
(4) 5-Aminolevulinate => Porphobilinogen. 2 5-Aminolevulinate <=> Porphobilinogen + 2 H2O (R00036, EC 4.2.1.24). Catalysed by porphobilinogen synthase: hemB (NSE_0394).
(5) Porphobilinogen => Hydroxymethylbilane. 4 Porphobilinogen + H2O <=> Hydroxymethylbilane + 4 Ammonia (R00084, EC 2.5.1.61). Catalysed by hydroxymethylbilane synthase: NSE_0385.
(6) Hydroxymethylbilane => Uroporphyrinogen III. Hydroxymethylbilane <=> Uroporphyrinogen III + H2O (R03165, EC 4.2.1.75). Catalysed by uroporphyrinogen-III synthase: NSE_0441.
(7) Uroporphyrinogen III => Coproporphyrinogen III. Uroporphyrinogen III <=> Coproporphyrinogen III + 4 CO2 (R03197, EC 4.1.1.37). Catalysed by uroporphyrinogen decarboxylase: hemE (NSE_0968).
(8) Coproporphyrinogen III => Protoporphyrinogen IX. Coproporphyrinogen III + Oxygen <=> Protoporphyrinogen IX + 2 CO2 + 2 H2O (R03220, EC 1.3.3.3). Catalysed by coproporphyrinogen III oxidase: hemF (NSE_0454).
(9) Protoporphyrinogen IX => Protoporphyrin. Protoporphyrinogen IX + 3 Acceptor <=> Protoporphyrin + 3 Reduced acceptor (R12605, EC 1.3.99.-). Catalysed by protoporphyrinogen IX oxidase: NSE_0349.
(10) Protoporphyrin => Heme. Protoporphyrin + Fe2+ <=> Heme + 2 H+ (R00310, EC 4.98.1.1). Catalysed by protoporphyrin/coproporphyrin ferrochelatase: hemH (NSE_0790).

Further reactions
* Coproporphyrin III => Fe-coproporphyrin III. Fe-coproporphyrin III + 2 H+ <=> Coproporphyrin III + Fe2+ (R11329, EC 4.99.1.9). Catalysed by protoporphyrin/coproporphyrin ferrochelatase: hemH.
* Glycine => 5-Aminolevulinate. Succinyl-CoA + Glycine <=> 5-Aminolevulinate + CoA + CO2 (R00830, EC 2.3.1.37). Catalysed by 5-aminolevulinate synthase: hemA (NSE_0826).
* Uroporphyrinogen I => Coproporphyrinogen I. Uroporphyrinogen I <=> Coproporphyrinogen I + 4 CO2 (R04972, EC 4.1.1.37). Catalysed by uroporphyrinogen decarboxylase: hemE.
* Fe2+ => Fe3+. Oxygen + 4 Fe2+ + 4 H+ <=> 4 Fe3+ + 2 H2O (R00078, EC 1.16.3.1). Catalysed by bacterioferritin: bfr (NSE_0346).
* Heme => Heme O. Heme + H2O + trans,trans-Farnesyl diphosphate <=> Heme O + Diphosphate (R07411, EC 2.5.1.141). Catalysed by heme o synthase: cyoE (NSE_0623).
* Heme O => Heme A. Heme O + H2O + 2 Acceptor <=> Heme A + 2 Reduced acceptor (R07412, EC 1.17.99.9). Catalysed by heme a synthase: NSE_0855.
